# Protein modification > phosphorylation > CK protein kinase superfamily > protein kinase (MLK)

Organism: Salvia bowleyana
Source: MapMan bin assignment (PLAZA 5.0)

Genes assigned to this bin (4):
- SalBow1G3873
- SalBow1G5696
- SalBow2G1843
- SalBow6G3137

Identifier: 18.4.4.2
Parent bin: Protein modification > phosphorylation > CK protein kinase superfamily
